Nucleotide excision repair - Centruroides sculpturatus (bark scorpion)
KEGG pathway cscu03420
Organism: Centruroides sculpturatus (bark scorpion) (Eukaryotes > Animals > other Arthropods > Chelicerates)
Derived from the reference map by orthology, which does not show that the pathway is active here.
Class: Genetic Information Processing > Replication and repair

Genes
- 111619728: RING-box protein pip1-like isoform X1 [K03868; EC 2.3.2.32]
- Roc1a (111633535): RING-box protein 1 [K03868; EC 2.3.2.32]
- 111638739: RING-box protein 1-like isoform X1 [K03868; EC 2.3.2.32]
- 111640208: RING-box protein 1A-like isoform X1 [K03868; EC 2.3.2.32]
- Cul4 (111635985): cullin-4A-like isoform X1 [K10609]
- pic (111641781): DNA damage-binding protein 1-like [K10610]
- 111639881: DNA repair protein complementing XP-C cells homolog isoform X1 [K10838]
- 111618593: UV excision repair protein RAD23 homolog B-like [K10839]
- 111613716: DNA excision repair protein ERCC-8-like [K10570]
- 111628850: DNA excision repair protein ERCC-6-like isoform X1 [K10841]
- 111613533: UV-stimulated scaffold protein A-like [K23720]
- RpII215 (111638839): DNA-directed RNA polymerase II subunit RPB1-like [K03006; EC 2.7.7.6]
- RpII140 (111632179): DNA-directed RNA polymerase II subunit RPB2 [K03010; EC 2.7.7.6]
- RpII33 (111632826): DNA-directed RNA polymerase II subunit RPB3-like [K03011]
- Polr2D (111616723): DNA-directed RNA polymerase II subunit RPB4 [K03012]
- 111641835: DNA-directed RNA polymerase II subunit RPB4-like [K03012]
- 111641836: DNA-directed RNA polymerase II subunit RPB4-like [K03012]
- Rpb5 (111616440): DNA-directed RNA polymerases I, II, and III subunit RPABC1-like [K03013]
- RpII18 (111625727): DNA-directed RNA polymerases I, II, and III subunit RPABC2-like [K03014]
- Rpb7 (111626896): DNA-directed RNA polymerase II subunit RPB7-like [K03015]
- Rpb8 (111621523): DNA-directed RNA polymerases I, II, and III subunit RPABC3-like [K03016]
- RpII15 (111640968): DNA-directed RNA polymerase II subunit RPB9-like [K03017]
- Rpb11 (111632027): DNA-directed RNA polymerase II subunit RPB11-a isoform X1 [K03008]
- Cdk7 (111629268): cyclin-dependent kinase 7-like [K02202; EC 2.7.11.22, 2.7.11.23]
- 111631480: CDK-activating kinase assembly factor MAT1-like [K10842]
- 111631483: CDK-activating kinase assembly factor MAT1-like [K10842]
- CycH (111622141): cyclin-H-like isoform X1 [K06634]
- 111632145: DNA excision repair protein haywire-like [K10843; EC 5.6.2.4]
- Xpd (111614555): TFIIH basal transcription factor complex helicase XPD subunit-like [K10844; EC 5.6.2.3]
- 111626512: TFIIH basal transcription factor complex helicase XPD subunit-like [K10844; EC 5.6.2.3]
- Tfb1 (111623244): general transcription factor IIH subunit 1-like [K03141]
- Ssl1 (111641258): general transcription factor IIH subunit 2-like [K03142]
- Tfb4 (111637173): general transcription factor IIH subunit 3-like isoform X1 [K03143]
- mrn (111613307): general transcription factor IIH subunit 4-like [K03144]
- Xpac (111632358): DNA repair protein complementing XP-A cells-like [K10847]
- 111620421: replication protein [K07466]
- 111621234: replication protein
- 111624134: replication protein
- 111624667: replication protein [K10740]
- mei-9 (111618054): DNA repair endonuclease XPF-like [K10848; EC 3.1.-.-]
- Ercc1 (111626801): DNA excision repair protein ERCC-1-like isoform X1 [K10849]
- PolD1 (111617529): DNA polymerase delta catalytic subunit-like [K02327; EC 2.7.7.7]
- PolD2 (111623094): DNA polymerase delta subunit 2-like [K02328]
- DNApol-epsilon255 (111615924): DNA polymerase epsilon catalytic subunit A-like isoform X1 [K02324; EC 2.7.7.7]
- DNApol-epsilon58 (111630251): DNA polymerase epsilon subunit 2-like [K02325; EC 2.7.7.7]
- 111614083: DNA polymerase epsilon subunit 3-like [K02326; EC 2.7.7.7]
- 111618643: DNA polymerase epsilon subunit 3-like [K02326; EC 2.7.7.7]
- 111638451: DNA polymerase epsilon subunit 4-like isoform X1 [K03506; EC 2.7.7.7]
- 111619576: proliferating cell nuclear antigen-like [K04802]
- PCNA (111633160): proliferating cell nuclear antigen-like [K04802]
- Gnf1 (111631071): replication factor [K10754]
